# Vesicle trafficking > endocytic trafficking > Retromer-mediated protein recycling > Retromer complex > component VPS29

Organism: Ananas comosus
Source: MapMan bin assignment (PLAZA 5.0)

Genes assigned to this bin (1):
- LOC109706836 (vacuolar protein sorting-associated protein 29)

Identifier: 22.4.2.1.2
Parent bin: Vesicle trafficking > endocytic trafficking > Retromer-mediated protein recycling > Retromer complex
